Gut microbiome atlas model msp_1948: Reactions with no subsystem (part 2 of 2)
Organism: Faecalicatena orotica (metagenomic species pangenome msp_1948)
346 reactions.

168. FACOAL170(ISO) (rxn05252), EC 6.2.1.3
   ATP + CoA + H+ + fa11 -> PPi + AMP + fa11coa  (cytosol)

169. Chloride:hydrogen-peroxide oxidoreductase (rxn05762), EC 1.11.1.10
   H2O2 + 2 Cl- + 2 RH <-> 2 H2O + 2 RCl  (cytosol)

170. chloride:hydrogen-peroxide oxidoreductase (rxn13963), EC 1.11.1.10
   H2O2 + Cl- + RH <-> 2 H2O + RCl  (cytosol)

171. rxn05778, EC 1.4.1.1, 1.4.1.2, 1.4.1.3, 1.4.1.4, 1.4.1.5, 1.4.1.7, 1.4.1.8, 1.4.1.9, 1.4.1.10, 1.4.1.12, 1.4.1.15, 1.4.1.19, 1.4.1.20
   NADH + NH3 + 2-Oxo acid -> H2O + NAD + alpha-Amino acid  (cytosol)

172. rxn05779, EC 1.4.1.1, 1.4.1.2, 1.4.1.3, 1.4.1.4, 1.4.1.5, 1.4.1.7, 1.4.1.8, 1.4.1.9, 1.4.1.10, 1.4.1.12, 1.4.1.15, 1.4.1.19, 1.4.1.20
   NADPH + NH3 + 2-Oxo acid -> H2O + NADP + alpha-Amino acid  (cytosol)

173. Secondary_alcohol:NAD+ oxidoreductase (rxn05872), EC 1.1.1.1
   NADH + H+ + Ketone -> NAD + Secondary alcohol  (cytosol)

174. primary_alcohol:NADP+ oxidoreductase (rxn05873), EC 1.1.1.2, 1.1.1.71
   NADPH + H+ + RCHO -> NADP + 1-Alcohol  (cytosol)

175. Orthophosphoric-monoester phosphohydrolase (alkaline optimum) (rxn05874), EC 3.1.3.1, 3.1.3.2
   H2O + Phosphate monoester -> Phosphate + Alcohol + H+  (cytosol)

176. Carboxylic-ester hydrolase (rxn05878), EC 3.1.1.1
   H2O + Carboxylic ester -> Carboxylic acid + Alcohol + H+  (cytosol)

177. Dethiobiotin:sulfur sulfurtransferase (rxn05927), EC 2.8.1.6
   2 S-Adenosyl-L-methionine + S + Dethiobiotin -> 2 L-Methionine + BIOT + 2 5'-Deoxyadenosine  (cytosol)

178. Formate acetyltransferase-glycine (rxn06768), EC 1.97.1.4
   S-Adenosyl-L-methionine + Dihydroflavodoxin + [Formate C-acetyltransferase]-glycine <-> L-Methionine + 5'-Deoxyadenosine + Flavodoxin semiquinone + [Formate C-acetyltransferase]-glycin-2-yl radical  (cytosol)

179. Aminotransferase (rxn11347)
   L-Methionine + 3MOP <-> L-Isoleucine + 4-methylthio 2-oxobutyrate  (cytosol)

180. triacylglycerol acylhydrolase (rxn05990), EC 3.1.1.3, 3.1.1.34, 3.1.1.79
   H2O + Triglyceride -> Carboxylic acid + H+ + 1,2-Diacyl-sn-glycerol  (cytosol)

181. 1,2-Diacyl-sn-glycerol acylhydrolase (rxn06218), EC 3.1.1.3
   H2O + 1,2-Diacyl-sn-glycerol -> Carboxylic acid + H+ + 2-Glyceride  (cytosol)

182. NADH:ubiquinone oxidoreductase (rxn06108), EC 1.6.5.3
   NADH + H+ + Q -> NAD + QH2  (cytosol)

183. Acyl-CoA:beta-D-galactoside 6-acetyltransferase (rxn06190), EC 2.3.1.18
   Acetyl-CoA + beta-D-Galactoside -> CoA + 6-Acetyl-beta-D-galactoside  (cytosol)

184. UDP-N-acetyl-D-glucosamine:phosphatidylinositol (rxn06209), EC 2.4.1.198
   UDP-N-acetylglucosamine + 1-Phosphatidyl-myo-inositol <-> UDP + N-Acetyl-D-glucosaminylphosphatidylinositol  (cytosol)

185. rxn06285, EC 2.1.1.72
   S-Adenosyl-L-methionine + DNA adenine -> S-Adenosyl-homocysteine + H+ + DNA 6-methylaminopurine  (cytosol)

186. tRNA-uridine uracilmutase (rxn06298), EC 5.4.99.12
   tRNA uridine -> tRNA pseudouridine  (cytosol)

187. alpha-L-fucoside fucohydrolase (rxn06328), EC 3.2.1.51
   H2O + alpha-L-Fucoside -> Alcohol + L-Fucose  (cytosol)

188. ADP-D-ribosyl-[dinitrogen reductase] ADPribosylhydrolase (rxn06381), EC 3.2.2.24
   H2O + ADP-D-ribosyl-[dinitrogen reductase] <-> ADP-D-ribose + [Dinitrogen reductase]  (cytosol)

189. rxn06394, EC 3.2.1.18
   H2O + GM3 -> Neu5Ac + LacCer  (cytosol)

190. (S)-2-haloacid halidohydrolase (rxn06500), EC 3.8.1.2, 3.8.1.10
   H2O + (S)-2-Haloacid <-> 2 H+ + Halide + (R)-2-Hydroxyacid  (cytosol)

191. UDPglucose:poly(glycerol-phosphate) alpha-D-glucosyltransferase (rxn06565), EC 2.4.1.52
   UDP-glucose + (Glycerophosphate)n <-> UDP + alpha-D-Glucosylpoly(glycerol phosphate)  (cytosol)

192. S-(2-Hydroxyacyl)glutathione hydrolase (rxn06584), EC 3.1.2.6
   H2O + S-(2-Hydroxyacyl)glutathione -> GSH + 2-Hydroxy carboxylate  (cytosol)

193. arsenate reductase (rxn08171), EC 1.20.4.1
   2 GSH + 2 H+ + Arsenate <-> H2O + Oxidized glutathione + Arsenite  (cytosol)

194. Aminoacyl-tRNA aminoacylhydrolase (rxn06624), EC 3.1.1.29
   H2O + N-Substituted aminoacyl-tRNA -> H+ + tRNA + N-Substituted amino acid  (cytosol)

195. biotin-carboxyl-carrier-protein:carbon-dioxide ligase (ADP-forming) (rxn06672), EC 6.3.4.14
   ATP + H2CO3 + Holo-[carboxylase] <-> ADP + Phosphate + H+ + Carboxybiotin-carboxyl-carrier protein  (cytosol)

196. Digalactosyl-diacylglycerol galactohydrolase (rxn06701), EC 3.2.1.22
   H2O + DGDG -> Galactose + MGDG  (cytosol)

197. rxn06760, EC 3.2.1.18
   H2O + GD1a -> Neu5Ac + GM1  (cytosol)

198. D-Galactosyl-N-acetyl-D-galactosaminyl-(N-acetylneuraminyl)-D- (rxn06751), EC 3.2.1.23
   H2O + GM1 -> Galactose + GM2  (cytosol)

199. rxn06752, EC 3.2.1.18
   H2O + GM2 -> Neu5Ac + GA2  (cytosol)

200. Cyanoglycoside glucohydrolase (rxn06823), EC 3.2.1.21
   H2O + Cyanoglycoside -> D-Glucose + Cyanohydrin  (cytosol)

201. Acetyl-CoA:S-substituted L-cysteine N-acetyltransferase (rxn06824), EC 2.3.1.80
   Acetyl-CoA + R-S-Alanine -> CoA + Mercapturonate  (cytosol)

202. rxn06889, EC 1.1.1.1
   cis-3-Chloro-2-propene-1-ol -> 2 H+ + cis-3-Chloroallyl aldehyde  (cytosol)

203. rubredoxin:superoxide oxidoreductase (rxn06958), EC 1.15.1.2
   2 H+ + O2- + Reduced rubredoxin <-> H2O2 + Oxidized rubredoxin  (cytosol)

204. rxn07056, EC 3.5.1.1, 3.5.1.2, 3.5.1.3, 3.5.1.4, 3.5.1.5, 3.5.1.6, 3.5.1.12, 3.5.1.19, 3.5.1.20, 3.5.1.29, 3.5.1.30, 3.5.1.35, 3.5.1.38, 3.5.1.42, 3.5.1.43, 3.5.1.44
   H2O + Amide -> NH3 + Carboxylic acid  (cytosol)

205. rxn07846, EC 4.6.1.-
   2 GTP <-> 2 PPi + cdiGMP  (cytosol)

206. 3-oxoacyl-[acyl-carrier-protein] reductase (n-C12:1) (rxn07987), EC 1.1.1.100
   NADPH + H+ + 3-oxo-cis-dodec-5-enoyl-[acyl-carrier protein] -> NADP + (R)-3-hydroxy-cis-dodec-5-enoyl-[acyl-carrier protein]  (cytosol)

207. 3-oxoacyl-[acyl-carrier-protein] reductase (n-C14:1) (rxn07989), EC 1.1.1.100
   NADPH + H+ + 3-oxo-cis-myristol-7-eoyl-[acyl-carrier protein] -> NADP + (R)-3-hydroxy-cis-myristol-7-eoyl-[acyl-carrier protein]  (cytosol)

208. 3-oxoacyl-[acyl-carrier-protein] reductase (n-C16:1) (rxn07991), EC 1.1.1.100
   NADPH + H+ + 3-oxo-cis-palm-9-eoyl-[acyl-carrier protein] -> NADP + (R)-3-hydroxy-cis-palm-9-eoyl-[acyl-carrier protein]  (cytosol)

209. 3-oxoacyl-[acyl-carrier-protein] reductase (n-C18:0) (rxn07992), EC 1.1.1.100
   NADPH + H+ + 3-Oxooctadecanoyl-[acyl-carrier protein] -> NADP + R-3-Hydroxyoctadecanoyl-acyl-carrierprotein-  (cytosol)

210. 3-oxoacyl-[acyl-carrier-protein] reductase (n-C18:1) (rxn07993), EC 1.1.1.100
   NADPH + H+ + 3-oxo-cis-vacc-11-enoyl-[acyl-carrier protein] -> NADP + (R)-3-hydroxy-cis-vacc-11-enoyl-[acyl-carrier protein]  (cytosol)

211. 3-oxoacyl-[acyl-carrier-protein] reductase (n-C4:0) (rxn07994), EC 1.1.1.100
   NADPH + H+ + Acetoacetyl-ACP -> NADP + (R)-3-Hydroxyacyl-[acyl-carrier protein]  (cytosol)

212. Arbutin 6-phosphate glucohydrolase (rxn08025), EC 3.2.1.86
   H2O + Arbutin-6P -> D-glucose-6-phosphate + Quinol  (cytosol)

213. 4-amino-2-methyl-5-phosphomethylpyrimidine synthetase (rxn08131)
   H2O + NAD + AIR -> NADH + 2 Formate + 4 H+ + 4-Amino-5-phosphomethyl-2-methylpyrimidine  (cytosol)

214. Biotin synthase (rxn08180), EC 2.8.1.6
   S-Adenosyl-L-methionine + S + Dethiobiotin -> L-Methionine + H+ + BIOT + 5'-Deoxyadenosine  (cytosol)

215. diacylglycerol kinase (n-C12:0) (rxn08294), EC 2.7.1.107
   ATP + 1,2-Diacyl-sn-glycerol didodecanoyl -> ADP + 1,2-didodecanoyl-sn-glycerol 3-phosphate  (cytosol)

216. diacylglycerol kinase (n-C14:0) (rxn08295), EC 2.7.1.107
   ATP + 1,2-Diacyl-sn-glycerol ditetradecanoyl -> ADP + 1,2-ditetradecanoyl-sn-glycerol 3-phosphate  (cytosol)

217. diacylglycerol kinase (n-C14:1) (rxn08296), EC 2.7.1.107
   ATP + 1,2-Diacyl-sn-glycerol ditetradec-7-enoyl -> ADP + 1,2-ditetradec-7-enoyl-sn-glycerol 3-phosphate  (cytosol)

218. diacylglycerol kinase (n-C16:0) (rxn08297), EC 2.7.1.107
   ATP + 1,2-Diacyl-sn-glycerol dihexadecanoyl -> ADP + 1,2-dihexadecanoyl-sn-glycerol 3-phosphate  (cytosol)

219. diacylglycerol kinase (n-C16:1) (rxn08298), EC 2.7.1.107
   ATP + 1,2-Diacyl-sn-glycerol dihexadec-9-enoyl -> ADP + 1,2-dihexadec-9-enoyl-sn-glycerol 3-phosphate  (cytosol)

220. diacylglycerol kinase (n-C18:0) (rxn08299), EC 2.7.1.107
   ATP + 1,2-Diacyl-sn-glycerol dioctadecanoyl -> ADP + 1,2-dioctadecanoyl-sn-glycerol 3-phosphate  (cytosol)

221. diacylglycerol kinase (n-C18:1) (rxn08300), EC 2.7.1.107
   ATP + 1,2-Diacyl-sn-glycerol dioctadec-11-enoyl -> ADP + 1,2-dioctadec-11-enoyl-sn-glycerol 3-phosphate  (cytosol)

222. fatty-acid-CoA ligase (decanoate transport via vectoral Co-A coupling) (rxn08448), EC 6.2.1.3
   ATP + CoA + H+ + Decanoate -> PPi + AMP + Decanoyl-CoA  (cytosol)

223. fatty-acid-CoA ligase (dodecanoate transport via vectoral Co-A coupling) (rxn08449), EC 6.2.1.3
   ATP + CoA + H+ + ddca -> PPi + AMP + Lauroyl-CoA  (cytosol)

224. fatty-acid-CoA ligase (tetradecenoate transport via vectoral Co-A coupling) (rxn08451), EC 6.2.1.3
   ATP + CoA + H+ + tetradecenoate -> PPi + AMP + Tetradecenoyl-CoA  (cytosol)

225. fatty-acid-CoA ligase (hexadecenoate transport via vectoral Co-A coupling) (rxn08453), EC 6.2.1.3
   ATP + CoA + H+ + hexadecenoate -> PPi + AMP + Hexadecenoyl-CoA  (cytosol)

226. fatty-acid-CoA ligase (octadecanoate transport via vectoral Co-A coupling) (rxn08454), EC 6.2.1.3
   ATP + CoA + H+ + ocdca -> PPi + AMP + strcoa  (cytosol)

227. fatty-acid-CoA ligase (octadecenoate transport via vectoral Co-A coupling) (rxn08455), EC 6.2.1.3
   ATP + CoA + H+ + octadecenoate -> PPi + AMP + Octadecenoyl-CoA  (cytosol)

228. fatty-acid-CoA ligase (hexanoate transport via vectoral Co-A coupling) (rxn08456), EC 6.2.1.3
   ATP + CoA + H+ + Hexanoate -> PPi + AMP + Hexanoyl-CoA  (cytosol)

229. fatty-acid-CoA ligase (octanoate transport via vectoral Co-A coupling) (rxn08457), EC 6.2.1.3
   ATP + CoA + H+ + octanoate -> PPi + AMP + Octanoyl-CoA  (cytosol)

230. Glycerophosphodiester phosphodiesterase (Glycerophosphoserine) (rxn08668), EC 3.1.4.46
   H2O + Glycerophosphoserine -> L-Serine + Glycerol-3-phosphate  (cytosol)

231. Phosphatidylserine syntase (Ecoli) (rxn10111), EC 2.7.8.8
   L-Serine + CDP-diacylglycerol -> CMP + phosphatidylserine (Ecoli)  (cytosol)

232. Phosphatidylserine decarboxylase (Ecoli) (rxn10110), EC 4.1.1.65
   H+ + phosphatidylserine (Ecoli) -> CO2 + Phosphatidylethanolamine (Ecoli)  (cytosol)

233. Glycerophosphodiester phosphodiesterase (Glycerophosphoglycerol) (rxn08669), EC 3.1.4.46
   H2O + Glycerophosphoglycerol -> Glycerol-3-phosphate + Glycerol  (cytosol)

234. 3-hydroxyacyl-CoA dehydrogenase (3-oxooctadecanoyl-CoA) (rxn08700), EC 1.1.1.35
   NAD + (S)-3-Hydroxyoctadecanoyl-CoA <-> NADH + H+ + 3-Oxostearoyl-CoA  (cytosol)

235. Lysyl-tRNA synthetase (rxn08857), EC 6.1.1.6
   ATP + L-Lysine + H+ + tRNA(Lys) -> PPi + AMP + L-Lysine-tRNA (Lys)  (cytosol)

236. murein L,D-carboxypeptidase (murein5px4p) (periplasm) (rxn08926), EC 3.4.17.13
   H2O + two disacharide linked murein units, pentapeptide crosslinked tetrapeptide (A2pm->D-ala) (middle of chain) <-> Ala-Ala + two disacharide linked murein units, tripeptide crosslinked tetrapeptide (A2pm->D-ala) (middle of chain)  (cytosol)

237. murein L,D-carboxypeptidase (murein5p5p) (periplasm) (rxn08928), EC 3.4.17.13
   H2O + two linked disacharide pentapeptide murein units (uncrosslinked, middle of chain) <-> Ala-Ala + two linked disacharide pentapeptide and tripeptide murein units (uncrosslinked, middle of chain)  (cytosol)

238. 5'-nucleotidase (dIMP) (rxn09010), EC 3.1.3.5
   H2O + dIMP -> Phosphate + H+ + Deoxyinosine  (cytosol)

239. Nucleoside triphosphate tripolyhydrolase (rxn09016), EC 3.1.5.1
   H2O + GTP -> H+ + Guanosine + Triphosphate  (cytosol)

240. Spermidine acetyltransferase (N8) (rxn09265), EC 2.3.1.57
   Acetyl-CoA + Spermidine -> CoA + H+ + N8-Acetylspermidine  (cytosol)

241. UDP-N-acetyl-D-glucosamine pyrophosphohydrolase (periplasm) (rxn09341), EC 3.6.1.45
   H2O + UDP-N-acetylglucosamine -> UMP + N-Acetyl-D-glucosamine1-phosphate  (cytosol)

242. N-acetyl-D-glucosamine 1-phosphatase (periplasm) (rxn08038), EC 3.1.3.10
   H2O + N-Acetyl-D-glucosamine1-phosphate -> Phosphate + H+ + N-Acetyl-D-glucosamine  (cytosol)

243. UDP-N-acetylglucosamine diphosphorylase (rxn09486), EC 2.7.7.23
   UTP + N-Acetyl-D-glucosamine1-phosphate <-> PPi + UDP-N-acetyl-D-galactosamine  (cytosol)

244. UDP-N-acetyl-D-galactosamine pyrophosphohydrolase (periplasm) (rxn09340), EC 3.6.1.45
   H2O + UDP-N-acetyl-D-galactosamine -> UMP + N-Acetyl-D-galactosamine 1-phosphate  (cytosol)

245. N-acetyl-D-galactosamine 1-phosphatase (periplasm) (rxn08035), EC 3.1.3.10
   H2O + N-Acetyl-D-galactosamine 1-phosphate -> Phosphate + H+ + N-Acetyl-D-chondrosamine  (cytosol)

246. UDPgalactose pyrophosphohydrolase (rxn09348), EC 3.6.1.45
   H2O + UDP-galactose -> UMP + D-Galactose 1-phosphate  (cytosol)

247. D-galactose 1-phosphatase (rxn08571), EC 3.1.3.10
   H2O + D-Galactose 1-phosphate -> Phosphate + H+ + Galactose  (cytosol)

248. UDP-D-glucuronate pyrophosphohydrolase (periplasm) (rxn09355), EC 3.6.1.45
   H2O + UDPglucuronate -> UMP + D-Glucuronate 1-phosphate  (cytosol)

249. L-sorbitol dehydrogenase (L-sorbose-producing) (rxn09395), EC 1.1.1.14
   NADH + H+ + L-Sorbose -> NAD + D-Gulitol  (cytosol)

250. glutamate-5-semialdehyde dehydrogenase (rxn09412), EC 1.2.1.41
   NADH + L-Glutamyl 5-phosphate <-> NAD + Phosphate + L-Glutamate5-semialdehyde  (cytosol)

251. fatty-acid--CoA ligase (n-C26:0), peroxisomal (rxn09445), EC 6.2.1.3
   ATP + CoA + H+ + hexacosanoate -> PPi + AMP + Hexacosanoyl-CoA  (cytosol)

252. fatty-acid--CoA ligase (n-C24:0), peroxisomal (rxn09446), EC 6.2.1.3
   ATP + CoA + H+ + tetracosanoate -> PPi + AMP + Lignoceroyl-CoA  (cytosol)

253. fatty-acid--CoA ligase (octadecynoate) (rxn09447), EC 6.2.1.3
   ATP + CoA + H+ + octadecynoate -> PPi + AMP + Octadecynoyl-CoA  (cytosol)

254. 3-hydroxyacyl-CoA dehydrogenase (3-oxohexacosyl-CoA), peroxisomal (rxn09461), EC 1.1.1.35
   NADH + H+ + 3-Oxohexacosyl-CoA -> NAD + (S)-3-Hydroxyhexacosyl-CoA  (cytosol)

255. biotin synthase (rxn09531), EC 2.8.1.6
   S + Dethiobiotin -> 2 H+ + BIOT  (cytosol)

256. mevalonate kinase (utp) (rxn09614), EC 2.7.1.36
   UTP + Mevalonic acid -> UDP + 5-phosphomevalonate  (cytosol)

257. dihydroxy-acid dehydratase (2,3-dihydroxy-3-methylpentanoate) (rxn09889), EC 4.2.1.9
   2,3-Dihydroxy-3-methylvalerate -> H2O + (R)-2-Oxo-3-methylpentanoate  (cytosol)

258. Spermidine acetyltransferase (spermine) (rxn09949), EC 2.3.1.57
   2 Acetyl-CoA + Spermine -> 2 CoA + 2 H+ + N1,N12-Diacetylspermine  (cytosol)

259. alpha-amylase (rxn09952), EC 3.2.1.1
   Starch <-> Dextrin  (cytosol)

260. alpha-N-arabinofuranosidase (rxn09988), EC 3.2.1.55
   2 H2O + Arabinan <-> 3 L-Arabinose  (cytosol)

261. Salicin 6-phosphate glucohydrolase (rxn09992), EC 3.2.1.86
   H2O + Salicin-6P -> D-glucose-6-phosphate + Saligenin  (cytosol)

262. xylan 1,4-beta-xylosidase (rxn09995), EC 3.2.1.37
   H2O + 1,4-beta-D-Xylan <-> Xylose  (cytosol)

263. fatty-acid--CoA ligase (Iso-C16:1) (rxn10019), EC 6.2.1.3
   ATP + CoA + Fatty acid (Iso-C16:1) -> PPi + AMP + Iso-C16:1 CoA  (cytosol)

264. fatty-acid--CoA ligase (anteiso-C17:1) (rxn10020), EC 6.2.1.3
   ATP + CoA + Fatty acid (Anteiso-C17:1) -> PPi + AMP + Anteiso-C17:1 CoA  (cytosol)

265. fatty-acid--CoA ligase (Iso-C17:1) (rxn10021), EC 6.2.1.3
   ATP + CoA + Fatty acid (Iso-C17:1) -> PPi + AMP + Iso-C17:1 CoA  (cytosol)

266. NAD kinase (GTP) (rxn10056), EC 2.7.1.23
   NAD + GTP -> NADP + GDP  (cytosol)

267. NAD kinase (dGTP) (rxn10058), EC 2.7.1.23
   NAD + dGTP -> NADP + dGDP  (cytosol)

268. NAD kinase (dTTP) (rxn10060), EC 2.7.1.23
   NAD + TTP -> NADP + dTDP  (cytosol)

269. 2,3-diketo-5-methylthio-1-phosphopentane degradation reaction (rxn10075)
   3 H2O + 2,3-diketo5-methylthio-1-phosphopentane -> Phosphate + Formate + 7 H+ + 4-methylthio 2-oxobutyrate  (cytosol)

270. cob(I)alamin adenosyltransferase (rxn10091), EC 2.5.1.17
   H2O + ATP + Cbl <-> Phosphate + PPi + Calomide  (cytosol)

271. CDP-glycerol:poly(glycerophosphate) glycerophosphotransferase (rxn10192), EC 2.7.8.12
   45 CDPglycerol + N-Acetyl-beta-D-mannosaminyl-1,4-N-acetyl-D- glucosaminyldiphosphoundecaprenol -> 45 CMP + Prenol-45n teichoic acid  (cytosol)

272. Poly(glycerol-phosphate) alpha-glucosyltransferase (rxn10193), EC 2.4.1.52
   45 UDP-glucose + Prenol-45n teichoic acid -> 45 UDP + Prenol-45n teichoic acid-glucose substituted  (cytosol)

273. Teichoic acid (unsubstituted) export (rxn10194), EC 3.6.3.40
   Prenol-45n teichoic acid + Peptidoglycan polymer (n-1 subunits) -> Undecaprenylphosphate + glycerol teichoic acid (n=45), linked, unsubstituted  (cytosol)

274. isoheptadecanoyl-phosphatidylserine decarboxylase (rxn10232), EC 4.1.1.65
   CO2 + Diisoheptadecanoylphosphatidylethanolamine -> 2 H+ + Diisoheptadecanoylphosphatidylserine  (cytosol)

275. anteisoheptadecanoyl-phosphatidylserine decarboxylase (rxn10233), EC 4.1.1.65
   CO2 + Dianteisoheptadecanoylphosphatidylethanolamine -> 2 H+ + Dianteisoheptadecanoylphosphatidylserine  (cytosol)

276. isotetradecanoyl-phosphatidylserine decarboxylase (rxn10234), EC 4.1.1.65
   CO2 + Diisotetradecanoylphosphatidylethanolamine -> 2 H+ + Diisotetradecanoylphosphatidylserine  (cytosol)

277. isopentadecanoyl-phosphatidylserine decarboxylase (rxn10235), EC 4.1.1.65
   CO2 + Diisopentadecanoylphosphatidylethanolamine -> 2 H+ + Diisopentadecanoylphosphatidylserine  (cytosol)

278. anteisopentadecanoyl-phosphatidylserine decarboxylase (rxn10236), EC 4.1.1.65
   CO2 + Dianteisopentadecanoylphosphatidylethanolamine -> 2 H+ + Dianteisopentadecanoylphosphatidylserine  (cytosol)

279. isohexadecanoyl-phosphatidylserine decarboxylase (rxn10237), EC 4.1.1.65
   CO2 + Diisohexadecanoylphosphatidylethanolamine -> 2 H+ + Diisohexadecanoylphosphatidylserine  (cytosol)

280. isoheptadecanoyl-Diacylglycerol kinase (rxn10253), EC 2.7.1.107
   ATP + 1,2-Diisoheptadecanoyl-sn-glycerol -> ADP + 1,2-diisoheptadecanoyl-sn-glycerol 3-phosphate  (cytosol)

281. anteisoheptadecanoyl-Diacylglycerol kinase (rxn10254), EC 2.7.1.107
   ATP + 1,2-Dianteisoheptadecanoyl-sn-glycerol -> ADP + 1,2-dianteisoheptadecanoyl-sn-glycerol 3-phosphate  (cytosol)

282. isotetradecanoyl-Diacylglycerol kinase (rxn10255), EC 2.7.1.107
   ATP + 1,2-Diisotetradecanoyl-sn-glycerol -> ADP + 1,2-diisotetradecanoyl-sn-glycerol 3-phosphate  (cytosol)

283. isopentadecanoyl-Diacylglycerol kinase (rxn10256), EC 2.7.1.107
   ATP + 1,2-Diisopentadecanoyl-sn-glycerol -> ADP + 1,2-diisopentadecanoyl-sn-glycerol 3-phosphate  (cytosol)

284. anteisopentadecanoyl-Diacylglycerol kinase (rxn10257), EC 2.7.1.107
   ATP + 1,2-Dianteisopentadecanoyl-sn-glycerol -> ADP + 1,2-dianteisopentadecanoyl-sn-glycerol 3-phosphate  (cytosol)

285. isohexadecanoyl-Diacylglycerol kinase (rxn10258), EC 2.7.1.107
   ATP + 1,2-Diisohexadecanoyl-sn-glycerol -> ADP + 1,2-diisohexadecanoyl-sn-glycerol 3-phosphate  (cytosol)

286. palmitoyl-lipoteichoic acid synthesis (n=24), linked, unsubstituted (rxn10289), EC 2.7.8.12
   24 CDPglycerol + Diglucosyl-1,2 dipalmitoylglycerol -> 24 CMP + Palmitoyllipoteichoic acid (n=24), linked, unsubstituted  (cytosol)

287. palmitoyl-lipoteichoic acid synthesis (n=24), linked, glucose substituted (rxn10298), EC 2.4.1.52
   24 UDP-glucose + Palmitoyllipoteichoic acid (n=24), linked, unsubstituted -> 24 UDP + Palmitoyllipoteichoic acid (n=24), linked, glucose substituted  (cytosol)

288. myristoyl-lipoteichoic acid synthesis (n=24), linked, unsubstituted (rxn10290), EC 2.7.8.12
   24 CDPglycerol + Diglucosyl-1,2 dimyristoylglycerol -> 24 CMP + Myristoyllipoteichoic acid (n=24), linked, unsubstituted  (cytosol)

289. myristoyl-lipoteichoic acid synthesis (n=24), linked, glucose substituted (rxn10299), EC 2.4.1.52
   24 UDP-glucose + Myristoyllipoteichoic acid (n=24), linked, unsubstituted -> 24 UDP + Myristoyllipoteichoic acid (n=24), linked, glucose substituted  (cytosol)

290. stearoyl-lipoteichoic acid synthesis (n=24), linked, unsubstituted (rxn10291), EC 2.7.8.12
   24 CDPglycerol + Diglucosyl-1,2 distearoylglycerol -> 24 CMP + Stearoyllipoteichoic acid (n=24), linked, unsubstituted  (cytosol)

291. stearoyl-lipoteichoic acid synthesis (n=24), linked, glucose substituted (rxn10300), EC 2.4.1.52
   24 UDP-glucose + Stearoyllipoteichoic acid (n=24), linked, unsubstituted -> 24 UDP + Stearoyllipoteichoic acid (n=24), linked, glucose substituted  (cytosol)

292. isoheptadecanoyl-lipoteichoic acid synthesis (n=24), linked, unsubstituted (rxn10292), EC 2.7.8.12
   24 CDPglycerol + Diglucosyl-1,2 diisoheptadecanoylglycerol -> 24 CMP + Isoheptadecanoyllipoteichoic acid (n=24), linked, unsubstituted  (cytosol)

293. isoheptadecanoyl-lipoteichoic acid synthesis (n=24), linked, glucose substituted (rxn10301), EC 2.4.1.52
   24 UDP-glucose + Isoheptadecanoyllipoteichoic acid (n=24), linked, unsubstituted -> 24 UDP + Isoheptadecanoyllipoteichoic acid (n=24), linked, glucose substituted  (cytosol)

294. anteisoheptadecanoyl-lipoteichoic acid synthesis (n=24), linked, unsubstituted (rxn10293), EC 2.7.8.12
   24 CDPglycerol + Diglucosyl-1,2 dianteisoheptadecanoylglycerol -> 24 CMP + Anteisoheptadecanoyllipoteichoic acid (n=24), linked, unsubstituted  (cytosol)

295. anteisoheptadecanoyl-lipoteichoic acid synthesis (n=24), linked, glucose substituted (rxn10302), EC 2.4.1.52
   24 UDP-glucose + Anteisoheptadecanoyllipoteichoic acid (n=24), linked, unsubstituted -> 24 UDP + Anteisoheptadecanoyllipoteichoic acid (n=24), linked, glucose substituted  (cytosol)

296. isotetradecanoyl-lipoteichoic acid synthesis (n=24), linked, unsubstituted (rxn10294), EC 2.7.8.12
   24 CDPglycerol + Diglucosyl-1,2 diisotetradecanoylglycerol -> 24 CMP + Isotetradecanoyllipoteichoic acid (n=24), linked, unsubstituted  (cytosol)

297. isotetradecanoyl-lipoteichoic acid synthesis (n=24), linked, glucose substituted (rxn10303), EC 2.4.1.52
   24 UDP-glucose + Isotetradecanoyllipoteichoic acid (n=24), linked, unsubstituted -> 24 UDP + Isotetradecanoyllipoteichoic acid (n=24), linked, glucose substituted  (cytosol)

298. isopentadecanoyl-lipoteichoic acid synthesis (n=24), linked, unsubstituted (rxn10295), EC 2.7.8.12
   24 CDPglycerol + Diglucosyl-1,2 diisopentadecanoylglycerol -> 24 CMP + Isopentadecanoyllipoteichoic acid (n=24), linked, unsubstituted  (cytosol)

299. isopentadecanoyl-lipoteichoic acid synthesis (n=24), linked, glucose substituted (rxn10304), EC 2.4.1.52
   24 UDP-glucose + Isopentadecanoyllipoteichoic acid (n=24), linked, unsubstituted -> 24 UDP + Isopentadecanoyllipoteichoic acid (n=24), linked, glucose substituted  (cytosol)

300. anteisopentadecanoyl-lipoteichoic acid synthesis (n=24), linked, unsubstituted (rxn10296), EC 2.7.8.12
   24 CDPglycerol + Diglucosyl-1,2 dianteisopentadecanoylglycerol -> 24 CMP + Anteisopentadecanoyllipoteichoic acid (n=24), linked, unsubstituted  (cytosol)

301. anteisopentadecanoyl-lipoteichoic acid synthesis (n=24), linked, glucose substituted (rxn10305), EC 2.4.1.52
   24 UDP-glucose + Anteisopentadecanoyllipoteichoic acid (n=24), linked, unsubstituted -> 24 UDP + Anteisopentadecanoyllipoteichoic acid (n=24), linked, glucose substituted  (cytosol)

302. isohexadecanoyl-lipoteichoic acid synthesis (n=24), linked, unsubstituted (rxn10297), EC 2.7.8.12
   24 CDPglycerol + Diglucosyl-1,2 diisohexadecanoylglycerol -> 24 CMP + Isohexadecanoyllipoteichoic acid (n=24), linked, unsubstituted  (cytosol)

303. isohexadecanoyl-lipoteichoic acid synthesis (n=24), linked, glucose substituted (rxn10306), EC 2.4.1.52
   24 UDP-glucose + Isohexadecanoyllipoteichoic acid (n=24), linked, unsubstituted -> 24 UDP + Isohexadecanoyllipoteichoic acid (n=24), linked, glucose substituted  (cytosol)

304. fatty-acid--CoA ligase (Iso-C14:0) (rxn10404), EC 6.2.1.3
   ATP + CoA + H+ + fa1 -> PPi + AMP + Iso-C14:0 CoA  (cytosol)

305. fatty-acid--CoA ligase (anteiso-C15:0) (rxn10405), EC 6.2.1.3
   ATP + CoA + H+ + fa4 -> PPi + AMP + Anteiso-C15:0 CoA  (cytosol)

306. fatty-acid--CoA ligase (Iso-C15:0) (rxn10406), EC 6.2.1.3
   ATP + CoA + H+ + fa3 -> PPi + AMP + Iso-C15:0 CoA  (cytosol)

307. fatty-acid--CoA ligase (Iso-C16:0) (rxn10407), EC 6.2.1.3
   ATP + CoA + H+ + fa6 -> PPi + AMP + Iso-C16:0 CoA  (cytosol)

308. fatty-acid--CoA ligase (anteiso-C17:0) (rxn10408), EC 6.2.1.3
   ATP + CoA + H+ + fa12 -> PPi + AMP + Anteiso-C17:0 CoA  (cytosol)

309. fatty-acid--CoA ligase (Iso-C17:0) (rxn10409), EC 6.2.1.3
   ATP + CoA + H+ + fa11 -> PPi + AMP + Iso-C17:0 CoA  (cytosol)

310. Ferrochelatase (rxn10790)
   Protoporphyrin + Iron(II) mycobactin T <-> Heme + 2 H+ + mycobactin T  (cytosol)

311. ferrochelatase (rxn12218)
   Fe2+ + Protoporphyrin <-> Heme + 2 H+  (cytosol)

312. Mycobactin Fe transfer (rxn10798)
   Iron(II) mycobactin T <-> Fe2+ + mycobactin T  (cytosol)

313. TMDSf (rxn11007), EC 2.1.1.45
   5-10-Methylenetetrahydrofolate + dUMP + FMNH2 <-> FMN + Tetrahydrofolate + dTMP  (cytosol)

314. 5,6,7,8-Tetrahydrofolate:NAD+ oxidoreductase (rxn00685), EC 1.5.1.3
   NAD + Tetrahydrofolate -> NADH + 3 H+ + Folate  (cytosol)

315. 5,6,7,8-Tetrahydrofolate:NADP+ oxidoreductase (rxn00687), EC 1.5.1.3
   NADP + Tetrahydrofolate -> NADPH + 3 H+ + Folate  (cytosol)

316. 3-dehydroquinate dehydratase (rxn11213)
   5-Dehydroquinate -> H2O + 5-Dehydroshikimate  (cytosol)

317. Shikimate:NADP+ 5-oxidoreductase (rxn01741), EC 1.1.1.25
   NADPH + H+ + 5-Dehydroshikimate -> NADP + Shikimate  (cytosol)

318. 4-(phosphonooxy)threonine:NAD oxidoreductase (rxn11663), EC 1.1.1.262
   NAD + 4-(Phosphonooxy)-threonine <-> NADH + CO2 + 3-Amino-2-oxopropyl phosphate  (cytosol)

319. 3-Hydroxybutyryl-CoA-hydratase (rxn13420)
   H2O + Crotonyl-CoA <-> 3-Hydroxybutyryl-CoA  (cytosol)

320. 3-Hydroxybutyryl-CoA-reductase (rxn13421)
   NAD + 3-Hydroxybutyryl-CoA <-> NADH + H+ + Acetoacetyl-CoA  (cytosol)

321. ferredoxin-NADP reductase (rxn13705), EC 1.18.1.2
   NADP + H+ + ferrodoxin (reduced form 4:2) <-> NADPH + ferrodoxin (oxidized form 4:2)  (cytosol)

322. Peptidoglycan subunit synthesis (rxn13936)
   2 Undecaprenyl-diphospho-N-acetylmuramoyl--N-acetylglucosamine-L-ala-D-glu-meso-2-6-diaminopimeloyl-D-ala-D-ala -> 2 H+ + 2 Bactoprenyl diphosphate + two linked disacharide pentapeptide murein units (uncrosslinked, middle of chain)  (cytosol)

323. ATP:N-acetyl-D-hexosamine 1-phosphotransferase (rxn14093), EC 2.7.1.162
   ATP + N-Acetyl-D-hexosamine <-> ADP + N-Acetyl-alpha-D-hexosamine 1-phosphate  (cytosol)

324. [enzyme]-S-sulfanylcysteine:tRNA-uridine sulfurtransferase(ATP-hydrolysing) (rxn14132), EC 2.8.1.4
   ATP + tRNA uridine + C15812 <-> PPi + AMP + C15811 + tRNA containing s2U  (cytosol)

325. N-acyl-L-homoserine-lactone lactonohydrolase (rxn14399), EC 3.1.1.81
   H2O + N-Acyl-L-homoserine lactone <-> N-Acyl-L-homoserine  (cytosol)

326. 10-Formyltetrahydrofolate:L-glutamate ligase (ADP-forming) (rxn01210), EC 6.3.2.12, 6.3.2.17
   ATP + L-Glutamate + 10-Formyltetrahydrofolate -> ADP + Phosphate + H+ + 10-Formyl-THF-L-glutamate  (cytosol)

327. 10-Formyltetrahydrofolyl L-glutamate:L-glutamate gamma-ligase (rxn06882), EC 6.3.2.17
   ATP + L-Glutamate + 10-Formyl-THF-L-glutamate -> ADP + Phosphate + H+ + 10-Formyl-THF-polyglutamate  (cytosol)

328. 2-oxoglutarate:[dihydrolipoyllysine-residue (rxn01243), EC 1.2.4.2
   2-Oxoglutarate + H+ + Lipoamide -> CO2 + S-Succinyldihydrolipoamide  (cytosol)

329. 4-Hydroxy-L-glutamate:2-oxoglutarate aminotransferase (rxn02339), EC 2.6.1.23, 2.6.1.1
   2-Oxoglutarate + 4-Hydroxy-L-glutamate <-> L-Glutamate + 4-Hydroxy-2-oxoglutarate  (cytosol)

330. L-Glutamate:ferredoxin oxidoreductase (transaminating) (rxn05760), EC 1.4.7.1
   2 L-Glutamate + Oxidizedferredoxin <-> 2-Oxoglutarate + L-Glutamine + 2 H+ + Reducedferredoxin  (cytosol)

331. 2-oxoglutarate synthase (rev) (rxn05939), EC 1.2.7.3
   CO2 + H+ + Succinyl-CoA + Reducedferredoxin <-> CoA + 2-Oxoglutarate + Oxidizedferredoxin  (cytosol)

332. alpha-ketoglutarate:CoA ligase (rxn10434), EC 4.1.3.-
   Acetyl-CoA + 2-Oxoglutarate -> CoA + H+ + trans-homoaconitate  (cytosol)

333. rxn11732, EC 1.1.1.95
   NADH + 2-Oxoglutarate + H+ -> NAD + 2-Hydroxyglutarate  (cytosol)

334. Reduced ferredoxin:H+ oxidoreductase (rxn05759), EC 1.12.7.2
   2 Oxidizedferredoxin + H2 -> 2 H+ + 2 Reducedferredoxin  (cytosol)

335. Ferredoxin:NADP+ oxidoreductase (rxn05937), EC 1.18.1.2
   NADP + H+ + Reducedferredoxin <-> NADPH + Oxidizedferredoxin  (cytosol)

336. 3-(indol-3-yl)pyruvate:ferredoxin oxidoreductase (rxn07193), EC 1.2.7.8
   CO2 + H+ + S-2-(Indol-3-yl)acetyl-CoA + Reducedferredoxin -> CoA + Indolepyruvate + Oxidizedferredoxin  (cytosol)

337. cysteine synthase (Thiosulfate) (rxn05733), EC 4.2.99.8, 2.5.1.47, 2.5.1.49
   H2S2O3 + O-Acetyl-L-serine + trdrd -> Acetate + Sulfite + L-Cysteine + trdox  (cytosol)

338. thiazole phosphate synthesis (xylulose 5-phosphate), yeast-specific (rxn09631)
   Glycine + H+ + L-Cysteine + D-Xylulose5-phosphate + O-Acetyl-L-homoserine -> 3 H2O + CO2 + NH3 + Pyruvate + Acetate + GABA + 4-Methyl-5--2-phosphoethyl-thiazole  (cytosol)

339. acetyl-phosphate methylamine:thioredoxin disulfide (rxn11677), EC 1.21.4.3
   H2O + Methanamine + Acetylphosphate + trdox <-> Phosphate + 2 H+ + Sarcosine + trdrd  (cytosol)

340. 2'-Deoxyribonucleoside triphosphate:oxydized-thioredoxin (rxn06648), EC 1.17.4.2
   Ribonucleoside triphosphate + trdrd -> H2O + 2'-Deoxyribonucleoside triphosphate + trdox  (cytosol)

341. acetyl-phosphate ammonia:thioredoxin disulfide (rxn11676), EC 1.21.4.2
   Phosphate + Glycine + 2 H+ + trdrd -> H2O + NH3 + Acetylphosphate + trdox  (cytosol)

342. acetyl-phosphate trimethylamine:thioredoxin disulfide (rxn11678), EC 1.21.4.4
   Phosphate + 2 H+ + BET + trdrd -> H2O + Acetylphosphate + (CH3)3N + trdox  (cytosol)

343. cpd00155 phosphorylase (rxn05740), EC 2.4.1.1
   Phosphate + H+ + Glycogen <-> Glucose-1-phosphate + glycogen(n-1)  (cytosol)

344. glycogen synthase (UDPGlc) (rxn09398), EC 2.4.1.11
   UDP-glucose + glycogen(n-1) <-> UDP + Glycogen  (cytosol)

345. ATP:[protein]-L-tyrosine O-phosphotransferase (receptor-type) (rxn06181), EC 2.7.10.1, 2.7.10.2, 2.7.12.1, 2.7.12.2
   ATP + Protein tyrosine -> ADP + Protein tyrosine phosphate  (cytosol)

346. Protein-tyrosine-phosphate phosphohydrolase (rxn06182), EC 3.1.3.48
   H2O + Protein tyrosine phosphate -> Phosphate + H+ + Protein tyrosine  (cytosol)